Arginine biosynthesis - Tepidanaerobacter acetatoxydans Re1
KEGG pathway tep00220
Organism: Tepidanaerobacter acetatoxydans Re1 (Prokaryotes > Bacteria > Clostridia > Tepidanaerobacter)
The steps and any description are KEGG's general ones. This genome's genes are matched to them by orthology.
Only part of this genome's gene assignments is listed here.
Class: Metabolism > Amino acid metabolism

Reactions:
  L-Glutamine => Carbamoyl phosphate. 2 ATP + L-Glutamine + HCO3- + H2O <=> 2 ADP + Orthophosphate + L-Glutamate + Carbamoyl phosphate (R00575, EC 6.3.5.5). Catalysed by carbamoyl-phosphate synthase large subunit: TepRe1_2466.
  L-Glutamine => Ammonia. L-Glutamine + H2O <=> L-Glutamate + Ammonia (R00256, EC 3.5.1.2, 6.3.5.5). Catalysed by glutaminase: TepRe1_2495; carbamoyl-phosphate synthase large subunit: TepRe1_2466.
  2-Oxoglutarate => L-Glutamate. L-Aspartate + 2-Oxoglutarate <=> Oxaloacetate + L-Glutamate (R00355, EC 2.6.1.1). Catalysed by aspartate aminotransferase: TepRe1_1330.
